Aliivibrio_finisterrensis_MAG_02_testmultiplegenomes (TheMEMOLab/SalmonMicrobialGenomeAtlas_SMGA): Alanine, aspartate and glutamate metabolism
Organism: Aliivibrio finisterrensis
20 reactions and 38 genes.
The model file names no subsystems; reactions are grouped by the subsystem or pathway that their identifiers have in BiGG, VMH, KEGG or MetaCyc, so a group may be only a fragment of its pathway.

reaction | equation | compartment | EC | gene rule | PMID
R_rxn00113: Carbon dioxide ammonia ligase ADP forming carbamate phosphorylating | 2 ATP + H2O + CO2 + Ammonium → 3 H+ + 2 ADP + Phosphate + Carbamoyl phosphate | cytosol | 6.3.4.16, 6.3.4.16- | Aliivibrio_finisterrensis_MAG_02__testmultiplegenomes.RAST.CDS.2100 | -
R_rxn00272: L Alanine glyoxylate aminotransferase | L-Alanine + Glyoxylate ⇌ Pyruvate + Glycine | cytosol | 2.6.1.44 | Aliivibrio_finisterrensis_MAG_02__testmultiplegenomes.RAST.CDS.4224 | -
R_rxn00191: L Alanine 2 oxoglutarate aminotransferase | 2-Oxoglutarate + L-Alanine ⇌ Pyruvate + L-Glutamate | cytosol | 2.6.1.2 | Aliivibrio_finisterrensis_MAG_02__testmultiplegenomes.RAST.CDS.2258 | -
R_rxn00085: L Glutamate NADP plus oxidoreductase transaminating | Nicotinamide adenine dinucleotide phosphate + 2 L-Glutamate ⇌ H+ + Nicotinamide adenine dinucleotide phosphate - reduced + 2-Oxoglutarate + L-Glutamine | cytosol | 1.4.1.13 | Aliivibrio_finisterrensis_MAG_02__testmultiplegenomes.RAST.CDS.5373 and (Aliivibrio_finisterrensis_MAG_02__testmultiplegenomes.RAST.CDS.4217 or Aliivibrio_finisterrensis_MAG_02__testmultiplegenomes.RAST.CDS.3932 or Aliivibrio_finisterrensis_MAG_02__testmultiplegenomes.RAST.CDS.5374 or Aliivibrio_finisterrensis_MAG_02__testmultiplegenomes.RAST.CDS.3523) | -
R_rxn00182: L glutamate NAD plus oxidoreductase deaminating | H2O + Nicotinamide adenine dinucleotide + L-Glutamate ⇌ H+ + Ammonium + Nicotinamide adenine dinucleotide - reduced + 2-Oxoglutarate | cytosol | 1.4.1.2, 1.4.1.3, 1.4.1.4 | Aliivibrio_finisterrensis_MAG_02__testmultiplegenomes.RAST.CDS.308 or Aliivibrio_finisterrensis_MAG_02__testmultiplegenomes.RAST.CDS.4531 or Aliivibrio_finisterrensis_MAG_02__testmultiplegenomes.RAST.CDS.925 | -
R_rxn00184: L Glutamate NADP plus oxidoreductase deaminating | H2O + Nicotinamide adenine dinucleotide phosphate + L-Glutamate ⇌ H+ + Ammonium + Nicotinamide adenine dinucleotide phosphate - reduced + 2-Oxoglutarate | cytosol | 1.4.1.3, 1.4.1.4 | (Aliivibrio_finisterrensis_MAG_02__testmultiplegenomes.RAST.CDS.4217 or Aliivibrio_finisterrensis_MAG_02__testmultiplegenomes.RAST.CDS.3932 or Aliivibrio_finisterrensis_MAG_02__testmultiplegenomes.RAST.CDS.5374 or Aliivibrio_finisterrensis_MAG_02__testmultiplegenomes.RAST.CDS.3523) or Aliivibrio_finisterrensis_MAG_02__testmultiplegenomes.RAST.CDS.5373 | -
R_rxn00260: L Aspartate 2 oxoglutarate aminotransferase | 2-Oxoglutarate + L-Aspartate ⇌ L-Glutamate + Oxaloacetate | cytosol | 2.6.1.1 | Aliivibrio_finisterrensis_MAG_02__testmultiplegenomes.RAST.CDS.3370 or (Aliivibrio_finisterrensis_MAG_02__testmultiplegenomes.RAST.CDS.3107 or Aliivibrio_finisterrensis_MAG_02__testmultiplegenomes.RAST.CDS.3673 or Aliivibrio_finisterrensis_MAG_02__testmultiplegenomes.RAST.CDS.5145 or Aliivibrio_finisterrensis_MAG_02__testmultiplegenomes.RAST.CDS.5418 or Aliivibrio_finisterrensis_MAG_02__testmultiplegenomes.RAST.CDS.3920) | -
R_rxn00187: L Glutamate ammonia ligase ADP forming | ATP + Ammonium + L-Glutamate → H+ + ADP + Phosphate + L-Glutamine | cytosol | 6.3.1.2 | Aliivibrio_finisterrensis_MAG_02__testmultiplegenomes.RAST.CDS.1859 | -
R_rxn00189: L Glutamine amidohydrolase | H2O + L-Glutamine → Ammonium + L-Glutamate | cytosol | 3.5.1.2, 3.5.1.38, 6.3.5.4 | Aliivibrio_finisterrensis_MAG_02__testmultiplegenomes.RAST.CDS.3777 or Aliivibrio_finisterrensis_MAG_02__testmultiplegenomes.RAST.CDS.4186 or Aliivibrio_finisterrensis_MAG_02__testmultiplegenomes.RAST.CDS.4185 | -
R_rxn00194: L glutamate 1 carboxy lyase 4 aminobutanoate forming | H+ + L-Glutamate → CO2 + 4-Aminobutanoate | cytosol | 4.1.1.15 | Aliivibrio_finisterrensis_MAG_02__testmultiplegenomes.RAST.CDS.1283 or Aliivibrio_finisterrensis_MAG_02__testmultiplegenomes.RAST.CDS.4028 | -
R_rxn00504: S 1 pyrroline 5 carboxylate NADP plus oxidoreductase | 2 H2O + Nicotinamide adenine dinucleotide phosphate + 1-Pyrroline-5-carboxylate ⇌ H+ + Nicotinamide adenine dinucleotide phosphate - reduced + L-Glutamate | cytosol | 1.5.1.12 | Aliivibrio_finisterrensis_MAG_02__testmultiplegenomes.RAST.CDS.3461 or Aliivibrio_finisterrensis_MAG_02__testmultiplegenomes.RAST.CDS.739 | -
R_rxn00555: L glutamine D fructose 6 phosphate isomerase deaminating | L-Glutamine + D-Fructose 6-phosphate ⇌ L-Glutamate + D-Glucosamine 6-phosphate | cytosol | 2.6.1.16 | Aliivibrio_finisterrensis_MAG_02__testmultiplegenomes.RAST.CDS.3174 or Aliivibrio_finisterrensis_MAG_02__testmultiplegenomes.RAST.CDS.4814 | -
R_rxn00416: L aspartate L glutamine amido ligase AMP forming | ATP + H2O + L-Glutamine + L-Aspartate → 2 H+ + Diphosphate + AMP + L-Glutamate + L-Asparagine | cytosol | 6.3.5.4 | Aliivibrio_finisterrensis_MAG_02__testmultiplegenomes.RAST.CDS.2612 | -
R_rxn00342: L Asparagine amidohydrolase | H2O + L-Asparagine → Ammonium + L-Aspartate | cytosol | 3.5.1.1, 3.5.1.38 | Aliivibrio_finisterrensis_MAG_02__testmultiplegenomes.RAST.CDS.4673 | -
R_rxn00262: L Aspartic acid oxygen oxidoreductase deaminating | H2O + O2 + L-Aspartate → Hydrogen peroxide + Ammonium + Oxaloacetate | cytosol | 1.4.3.16, 1.4.3.2 | Aliivibrio_finisterrensis_MAG_02__testmultiplegenomes.RAST.CDS.2117 | -
R_rxn00347: L Aspartate ammonia lyase | L-Aspartate ⇌ Ammonium + Fumarate | cytosol | 3.5.1.38, 4.3.1.1 | Aliivibrio_finisterrensis_MAG_02__testmultiplegenomes.RAST.CDS.1903 | -
R_rxn00802: 2 Nomega L argininosuccinate arginine lyase fumarate forming | N(omega)-(L-Arginino)succinate ⇌ Fumarate + L-Arginine | cytosol | 4.3.2.1 | Aliivibrio_finisterrensis_MAG_02__testmultiplegenomes.RAST.CDS.422 or Aliivibrio_finisterrensis_MAG_02__testmultiplegenomes.RAST.CDS.1833 | -
R_rxn00348: aspartate racemase | L-Aspartate ⇌ D-Aspartate | cytosol | 5.1.1.13 | Aliivibrio_finisterrensis_MAG_02__testmultiplegenomes.RAST.CDS.3528 or Aliivibrio_finisterrensis_MAG_02__testmultiplegenomes.RAST.CDS.3743 | -
R_rxn01434: L Citrulline L aspartate ligase AMP forming | ATP + L-Aspartate + L-Citrulline → 2 H+ + Diphosphate + AMP + N(omega)-(L-Arginino)succinate | cytosol | 6.3.4.5 | Aliivibrio_finisterrensis_MAG_02__testmultiplegenomes.RAST.CDS.423 or Aliivibrio_finisterrensis_MAG_02__testmultiplegenomes.RAST.CDS.5299 | -
R_rxn00278: L Alanine NAD plus oxidoreductase deaminating | H2O + Nicotinamide adenine dinucleotide + L-Alanine ⇌ H+ + Pyruvate + Ammonium + Nicotinamide adenine dinucleotide - reduced | cytosol | 1.4.1.1 | Aliivibrio_finisterrensis_MAG_02__testmultiplegenomes.RAST.CDS.4039 | -